Vitamins and Cofactor Biosynthesis in Phaeobacter porticola P97
Subsystem of EMBL GEMs Phaeobacter porticola P97, a genome-scale metabolic model of Phaeobacter porticola P97. It holds 7 reactions and 6 genes.
The model file names no subsystems; reactions are grouped by the subsystem or pathway that their identifiers have in BiGG, VMH, KEGG or MetaCyc, so a group may be only a fragment of its pathway.

reaction | equation | compartment | EC | gene rule | PMID
Acyl Carrier Protein Synthase | CoA + H2O -> 2 H+ + Pantetheine 4'-phosphate + Adenosine 3',5'-bisphosphate | cytosol | 3.6.1.- | WP_072506109.1 | -
Hydroxymethylpyrimidine kinase (CTP) | 4-Amino-5-hydroxymethyl-2-methylpyrimidine + CTP -> 4-Amino-2-methyl-5-phosphomethylpyrimidine + CDP + H+ | cytosol | - | WP_072504027.1 | -
Hydroxymethylpyrimidine kinase (UTP) | 4-Amino-5-hydroxymethyl-2-methylpyrimidine + UTP -> 4-Amino-2-methyl-5-phosphomethylpyrimidine + H+ + UDP | cytosol | - | WP_072504027.1 | -
Hydroxymethylpyrimidine kinase (GTP) | 4-Amino-5-hydroxymethyl-2-methylpyrimidine + GTP -> 4-Amino-2-methyl-5-phosphomethylpyrimidine + GDP + H+ | cytosol | - | WP_072504027.1 | -
Phosphopantothenate-cysteine ligase | D-4'-Phosphopantothenate + CTP + L-Cysteine -> N-((R)-4-Phosphopantothenoyl)-L-cysteine + CDP + H+ + Phosphate | cytosol | 6.3.2.5 | WP_072505396.1 or WP_072506621.1 | -
Oxygen Independent coproporphyrinogen-III oxidase | 2 S-Adenosyl-L-methionine + Coproporphyrinogen III + 2 NADPH + 2 Ferredoxin (oxidized form 4:2) -> 2 CO2 + 2 5'-Deoxyadenosine + 2 H+ + 2 L-Methionine + 2 NADP+ + Protoporphyrinogen IX + 2 Ferredoxin (reduced form 4:2) | cytosol | - | WP_072506084.1 | -
2C-methyl-D-erythritol 2,4 cyclodiphosphate dehydratase | 2-C-methyl-D-erythritol 2,4-cyclodiphosphate + H+ + Ferredoxin (reduced form 4:2) -> 1-hydroxy-2-methyl-2-(E)-butenyl 4-diphosphate + H2O + Ferredoxin (oxidized form 4:2) | cytosol | - | WP_072506404.1 | -